Pathway: Leishmaniasis - Dipodomys merriami (Merriam's kangaroo rat)
KEGG pathway dmer05140
Organism: Dipodomys merriami (Merriam's kangaroo rat) (Eukaryotes > Animals > Mammals > Rodents)
Genes are placed on KEGG's reference pathway by orthology. The organism may not use every step.
Only part of this genome's gene assignments is listed here.
Class: Human Diseases > Infectious disease: parasitic

Leishmania is an intracellular protozoan parasite of macrophages that causes visceral, mucosal, and cutaneous diseases. The parasite is transmitted to humans by sandflies, where they survive and proliferate intracellularly by deactivating the macrophage. Successful infection of Leishmania is achieved by alteration of signaling events in the host cell, leading to enhanced production of the autoinhibitory molecules like TGF-beta and decreased induction of cytokines such as IL12 for protective immunity. Nitric oxide production is also inhibited. In addition, defective expression of major histocompatibility complex (MHC) genes silences subsequent T cell activation mediated by macrophages, resulting in abnormal immune responses.

Interactions and regulation (reference wiring, genes placed by orthology):
- Tlr4/Tlr2 activates Myd88.
- Tlr4/Tlr2 indirectly activates Nos2.
- Myd88 activates Irak1/Irak4.
- Irak1/Irak4 activates Traf6.
- Traf6 activates the complex of Tab1/Tab2 + Map3k7.
- The complex of Tab1/Tab2 + Map3k7 indirectly phosphorylates Nfkbia.
- Nfkbia dissociates from Nfkb1/138818806 [RELA].
- Nfkb1/138818806 [RELA] induces expression of Il1a, Il1b, Il12a/Il12b and Tnf.
- Nos2 activates Nitric oxide.
- 138808023 [IL4] indirectly inhibits Nos2.
- Il10 indirectly inhibits Nos2.
- C3 binds Itgb2/138831896 [ITGB2].
- Itgb2/138831896 [ITGB2] indirectly activates Ptgs2.
- Ptgs2 activates Prostaglandin E2.
- Tgfb2 group (Tgfb2, Tgfb3, 138811181 [TGFB1], 138812781 [TGFB1]) indirectly inhibits Nos2.
- Fcgr1a group (Fcgr1a, 138827300 [FCGR1A], 138812110 [FCGR2A], 138812202 [FCGR3]) indirectly activates Mapk12/Mapk13/Mapk14 and Ptgs2.
- Mapk12/Mapk13/Mapk14 induces expression of Nos2 and Il12a/Il12b.
- N-Acylsphingosine inhibits Prkcb.
- N-Acylsphingosine indirectly inhibits Mapk1/138841723 [ERK].
- Prkcb activates the complex of Ncf2 + Ncf4/138823818 [NCF4] + Ncf1.
- Prkcb activates Mapk1/138841723 [ERK] by phosphorylation.
- The complex of Ncf2 + Ncf4/138823818 [NCF4] + Ncf1 dissociates from Cybb.
- Mapk1/138841723 [ERK] activates Elk1 and Jun by phosphorylation.
- Elk1 induces expression of Fos.
- Ifng binds the complex of Ifngr1 + Ifngr2.
- The complex of Ifngr1 + Ifngr2 binds Jak2.
- The complex of Ifngr1 + Ifngr2 indirectly induces expression of Marcksl1.
- Jak2 activates Stat1 by phosphorylation.
- Stat1 induces expression of Nos2, Il12a/Il12b and 138828181 [MHC2]/138828193 [MHC2].

Genes:
- Nfkb1 (138826947): nuclear factor NF-kappa-B p105 subunit [K02580]
- Tnf (138827774): (RefSeq) tumor necrosis factor [K03156]
- Traf6 (138833973): TNF receptor-associated factor 6 [K03175; EC 2.3.2.27]
- C3 (138817686): complement component 3 [K03990]
- Mapk1 (138808266): mitogen-activated protein kinase 1 [K04371; EC 2.7.11.24]
- 138841723: mitogen-activated protein kinase 3 [K04371; EC 2.7.11.24]
- Elk1 (138840375): ETS domain-containing protein Elk-1 [K04375]
- Fos (138832169): proto-oncogene protein c-fos [K04379]
- Il1a (138821222): (RefSeq) interleukin-1 alpha isoform X1 [K04383]
- Tab1 (138811759): TAK1-binding protein 1 [K04403]
- Tab2 (138819290): TAK1-binding protein 2 [K04404]
- Map3k7 (138819394): mitogen-activated protein kinase kinase kinase 7 [K04427; EC 2.7.11.25]
- Mapk12 (138811934): p38 MAP kinase [K04441; EC 2.7.11.24]
- Mapk13 (138828128): p38 MAP kinase [K04441; EC 2.7.11.24]
- Mapk14 (138828129): p38 MAP kinase [K04441; EC 2.7.11.24]
- Jak2 (138836953): Janus kinase 2 [K04447; EC 2.7.10.2]
- Jun (138803313): transcription factor AP-1 [K04448]
- Il1b (138821217): (RefSeq) interleukin-1 beta [K04519]
- Ifng (138837762): (RefSeq) interferon gamma [K04687]
- Myd88 (138841649): myeloid differentiation primary response protein MyD88 [K04729]
- Irak1 (138839972): interleukin-1 receptor-associated kinase 1 [K04730; EC 2.7.11.1]
- Irak4 (138839718): interleukin-1 receptor-associated kinase 4 [K04733; EC 2.7.11.1]
- Nfkbia (138830337): NF-kappa-B inhibitor alpha [K04734]
- 138818806: transcription factor p65 isoform X1 [K04735]
- Ifngr1 (138819391): (RefSeq) interferon gamma receptor 1 [K05132]
- Ifngr2 (138832493): (RefSeq) interferon gamma receptor 2 [K05133]
- Il12a (138827320): (RefSeq) interleukin-12 subunit alpha [K05406]
- Il12b (138808079): (RefSeq) interleukin-12 subunit beta [K05425]
- 138808023: interleukin-4-like [K05430]
- Il10 (138841016): (RefSeq) interleukin-10 isoform X1 [K05443]
- Itgb1 (138805703): integrin beta 1 [K05719]
- 138812202: low affinity immunoglobulin gamma Fc receptor III [K06463]
- 138831896: integrin beta 2 [K06464]
- Itgb2 (138832590): integrin beta 2 [K06464]
- 138812110: low affinity immunoglobulin gamma Fc receptor II-a [K06472]
- Itga4 (138825311): integrin alpha 4 [K06483]
- 138827300: high affinity immunoglobulin gamma Fc receptor I [K06498]
- Fcgr1a (138827451): high affinity immunoglobulin gamma Fc receptor I [K06498]
- 138828181: HLA class II histocompatibility antigen, DO alpha chain [K06752]
- 138828193: H-2 class II histocompatibility antigen, E-S beta chain-like isoform X1 [K06752]
- Ncf2 (138835762): neutrophil cytosolic factor 2 [K08010]
- Ncf1 (138836903): neutrophil cytosolic factor 1 [K08011]
- Ncf4 (138811914): neutrophil cytosolic factor 4 [K08012]
- 138823818: neutrophil cytosolic factor 4 [K08012]
- Tlr2 (138826890): toll-like receptor 2 [K10159]
- Tlr4 (138820739): toll-like receptor 4 [K10160]
- Stat1 (138809208): signal transducer and activator of transcription 1 [K11220]
- Ptgs2 (138835734): prostaglandin-endoperoxide synthase 2 [K11987; EC 1.14.99.1]
- Nos2 (138830379): nitric-oxide synthase, inducible [K13241; EC 1.14.13.39]
- 138811181: transforming growth factor beta-1 proprotein isoform X1 [K13375]
- 138812781: transforming growth factor beta-1 proprotein isoform X1 [K13375]
- Tgfb2 (138841041): (RefSeq) transforming growth factor beta-2 proprotein isoform X1 [K13376]
- Tgfb3 (138832120): (RefSeq) transforming growth factor beta-3 proprotein isoform X1 [K13377]
- Marcksl1 (138818027): MARCKS-related protein [K13536]
- Prkcb (138815053): classical protein kinase C beta type [K19662; EC 2.7.11.13]
- Cybb (138840412): NADPH oxidase 2 [K21421; EC 1.-.-.-]
